Organism: Pan troglodytes

Ligands in cell-cell communication lists:
- SVEP1: listed by ConnectomeDB2025; inferred from the human pair; PMID 36792666

Receptor: PEAR1